Phosphatidylglycerol biosynthesis in Denitromonas halophila

Class: Phospholipid metabolism. Proteins placed by automatic annotation (unreviewed entries).

Sub-pathway: phosphatidylglycerol from CDP-diacylglycerol
Step 2 of 2: phosphatidylglycerophosphatase (EC 3.1.3.27). Genes: FHP91_13045 (A0A557QPP6)
  a 1,2-diacyl-sn-glycero-3-phospho-(1'-sn-glycero-3'-phosphate) + H2O = a 1,2-diacyl-sn-glycero-3-phospho-(1'-sn-glycerol) + phosphate [RHEA:33751]
